Organism: Armillaria solidipes. Proteins placed by automatic annotation (unreviewed entries).

Member: UDP-N-acetylglucosamine--dolichyl-phosphate N-acetylglucosaminephosphotransferase (EC 2.7.8.15). Genes: ARMSODRAFT_950745 (A0A2H3CHE1)
  a di-trans,poly-cis-dolichyl phosphate + UDP-N-acetyl-alpha-D-glucosamine = an N-acetyl-alpha-D-glucosaminyl-diphospho-di-trans,poly-cis-dolichol + UMP [RHEA:13289]
Member: dolichyl-phosphate-mannose--protein mannosyltransferase (EC 2.4.1.109). Genes: ARMSODRAFT_954084 (A0A2H3C8D2), ARMSODRAFT_947866 (A0A2H3CC15)
  a di-trans,poly-cis-dolichyl beta-D-mannosyl phosphate + L-seryl-[protein] = 3-O-(alpha-D-mannosyl)-L-seryl-[protein] + a di-trans,poly-cis-dolichyl phosphate + H(+) [RHEA:17377]
  a di-trans,poly-cis-dolichyl beta-D-mannosyl phosphate + L-threonyl-[protein] = 3-O-(alpha-D-mannosyl)-L-threonyl-[protein] + a di-trans,poly-cis-dolichyl phosphate + H(+) [RHEA:53396]
Member: dolichyl-phosphate beta-D-mannosyltransferase (EC 2.4.1.83). Genes: ARMSODRAFT_875939 (A0A2H3C866)
  a di-trans,poly-cis-dolichyl phosphate + GDP-alpha-D-mannose = a di-trans,poly-cis-dolichyl beta-D-mannosyl phosphate + GDP [RHEA:21184]
Member: dolichyl-diphosphooligosaccharide--protein glycotransferase (EC 2.4.99.18). Genes: ARMSODRAFT_952828 (A0A2H3BXK9)
  a di-trans,poly-cis-dolichyl diphosphooligosaccharide + L-asparaginyl-[protein] = N(4)-(oligosaccharide-(1->4)-N-acetyl-beta-D-glucosaminyl-(1->4)-N-acetyl-beta-D-glucosaminyl)-L-asparaginyl-[protein] + a di-trans,poly-cis-dolichyl diphosphate + H(+) [RHEA:22980]
Member: GDP-Man:Man1GlcNAc2-PP-dolichol alpha-1,3-mannosyltransferase (EC 2.4.1.132); GDP-Man:Man2GlcNAc2-PP-dolichol alpha-1,6-mannosyltransferase (EC 2.4.1.257). Genes: ARMSODRAFT_961098 (A0A2H3B4D7)
  a beta-D-Man-(1->4)-beta-D-GlcNAc-(1->4)-alpha-D-GlcNAc-diphospho-di-trans,poly-cis-dolichol + GDP-alpha-D-mannose = an alpha-D-Man-(1->3)-beta-D-Man-(1->4)-beta-D-GlcNAc-(1->4)-alpha-D-GlcNAc-diphospho-di-trans,poly-cis-dolichol + GDP + H(+) [RHEA:29515]
  an alpha-D-Man-(1->3)-beta-D-Man-(1->4)-beta-D-GlcNAc-(1->4)-alpha-D-GlcNAc-diphospho-di-trans,poly-cis-dolichol + GDP-alpha-D-mannose = an alpha-D-Man-(1->3)-[alpha-D-Man-(1->6)]-beta-D-Man-(1->4)-beta-D-GlcNAc-(1->4)-alpha-D-GlcNAc-diphospho-di-trans,poly-cis-dolichol + GDP + H(+) [RHEA:29519]
Member: GDP-Man:Man3GlcNAc2-PP-dolichol alpha-1,2-mannosyltransferase (EC 2.4.1.131). Genes: ARMSODRAFT_1045871 (A0A2H3BC50)
  an alpha-D-Man-(1->3)-[alpha-D-Man-(1->6)]-beta-D-Man-(1->4)-beta-D-GlcNAc-(1->4)-alpha-D-GlcNAc-diphospho-di-trans,poly-cis-dolichol + 2 GDP-alpha-D-mannose = an alpha-D-Man-(1->2)-alpha-D-Man-(1->2)-alpha-D-Man-(1->3)-[alpha-D-Man-(1->6)]-beta-D-Man-(1->4)-beta-D-GlcNAc-(1->4)-alpha-D-GlcNAc-diphospho-di-trans,poly-cis-dolichol + 2 GDP + 2 H(+) [RHEA:29523]
Member: dolichyl-P-Man:Man5GlcNAc2-PP-dolichol alpha-1,3-mannosyltransferase (EC 2.4.1.258). Genes: ARMSODRAFT_1077644 (A0A2H3C4P2)
  an alpha-D-Man-(1->2)-alpha-D-Man-(1->2)-alpha-D-Man-(1->3)-[alpha-D-Man-(1->6)]-beta-D-Man-(1->4)-beta-D-GlcNAc-(1->4)-alpha-D-GlcNAc-diphospho-di-trans,poly-cis-dolichol + a di-trans,poly-cis-dolichyl beta-D-mannosyl phosphate = an alpha-D-Man-(1->2)-alpha-D-Man-(1->2)-alpha-D-Man-(1->3)-[alpha-D-Man-(1->3)-alpha-D-Man-(1->6)]-beta-D-Man-(1->4)-beta-D-GlcNAc-(1->4)-alpha-D-GlcNAc-diphospho-di-trans,poly-cis-dolichol + a di-trans,poly-cis-dolichyl phosphate + H(+) [RHEA:29527]
Member: dolichyl-P-Man:Man7GlcNAc2-PP-dolichol alpha-1,6-mannosyltransferase (EC 2.4.1.260). Genes: ARMSODRAFT_876510 (A0A2H3C3Q2)
  an alpha-D-Man-(1->2)-alpha-D-Man-(1->2)-alpha-D-Man-(1->3)-[alpha-D-Man-(1->2)-alpha-D-Man-(1->3)-alpha-D-Man-(1->6)]-beta-D-Man-(1->4)-beta-D-GlcNAc-(1->4)-alpha-D-GlcNAc-diphospho-di-trans,poly-cis-dolichol + a di-trans,poly-cis-dolichyl beta-D-mannosyl phosphate = an alpha-D-Man-(1->2)-alpha-D-Man-(1->2)-alpha-D-Man-(1->3)-[alpha-D-Man-(1->2)-alpha-D-Man-(1->3)-[alpha-D-Man-(1->6)]-alpha-D-Man-(1->6)]-beta-D-Man-(1->4)-beta-D-GlcNAc-(1->4)-alpha-D-GlcNAc-diphospho-di-trans,poly-cis-dolichol + a di-trans,poly-cis-dolichyl phosphate + H(+) [RHEA:29535]
Member: dolichyl-P-Glc:Glc1Man9GlcNAc2-PP-dolichol alpha-1,3-glucosyltransferase (EC 2.4.1.265). Genes: ARMSODRAFT_952992 (A0A2H3C8X7)
  an alpha-D-Glc-(1->3)-alpha-D-Man-(1->2)-alpha-D-Man-(1->2)-alpha-D-Man-(1->3)-[alpha-D-Man-(1->2)-alpha-D-Man-(1->3)-[alpha-D-Man-(1->2)-alpha-D-Man-(1->6)]-alpha-D-Man-(1->6)]-beta-D-Man-(1->4)-beta-D-GlcNAc-(1->4)-alpha-D-GlcNAc-diphospho-di-trans,poly-cis-dolichol + a di-trans,poly-cis-dolichyl beta-D-glucosyl phosphate = an alpha-D-Glc-(1->3)-alpha-D-Glc-(1->3)-alpha-D-Man-(1->2)-alpha-D-Man-(1->2)-alpha-D-Man-(1->3)-[alpha-D-Man-(1->2)-alpha-D-Man-(1->3)-[alpha-D-Man-(1->2)-alpha-D-Man-(1->6)]-alpha-D-Man-(1->6)]-beta-D-Man-(1->4)-beta-D-GlcNAc-(1->4)-alpha-D-GlcNAc-diphospho-di-trans,poly-cis-dolichol + a di-trans,poly-cis-dolichyl phosphate + H(+) [RHEA:31307]
Member: ditrans,polycis-polyprenyl diphosphate synthase [(2E,6E)-farnesyl diphosphate specific] (EC 2.5.1.87). Genes: ARMSODRAFT_955773 (A0A2H3C2E1)
  n isopentenyl diphosphate + (2E,6E)-farnesyl diphosphate = a di-trans,poly-cis-polyprenyl diphosphate + n diphosphate [RHEA:53008]
Member: dolichyl-phosphate-mannose--protein mannosyltransferase (EC 2.4.1.109). Genes: ARMSODRAFT_891497 (A0A2H3B3V7)
  a di-trans,poly-cis-dolichyl beta-D-mannosyl phosphate + L-threonyl-[protein] = 3-O-(alpha-D-mannosyl)-L-threonyl-[protein] + a di-trans,poly-cis-dolichyl phosphate + H(+) [RHEA:53396]
  a di-trans,poly-cis-dolichyl beta-D-mannosyl phosphate + L-seryl-[protein] = 3-O-(alpha-D-mannosyl)-L-seryl-[protein] + a di-trans,poly-cis-dolichyl phosphate + H(+) [RHEA:17377]
Other members. Genes: ARMSODRAFT_922202 (A0A2H3ANR7), ARMSODRAFT_842457 (A0A2H3ASV6), ARMSODRAFT_963674 (A0A2H3AVS7), ARMSODRAFT_554629 (A0A2H3AVX2), ARMSODRAFT_958990 (A0A2H3BN05), ARMSODRAFT_932717 (A0A2H3BN50), ARMSODRAFT_1082327 (A0A2H3BPX6), ARMSODRAFT_956389 (A0A2H3BRL2), ARMSODRAFT_1079737 (A0A2H3BXC1), ARMSODRAFT_949688 (A0A2H3C880), ARMSODRAFT_987458 (A0A2H3C8U2), ARMSODRAFT_926241 (A0A2H3CNE0), ARMSODRAFT_873888 (A0A2H3CQ04)

Pathway: protein glycosylation (protein modification) in Armillaria solidipes.
